Organism: Tessaracoccus flavescens. Proteins placed by automatic annotation (unreviewed entries).

Sub-pathway: IMP from hypoxanthine
Step 1 of 1: hypoxanthine phosphoribosyltransferase (EC 2.4.2.8). Genes: BW733_04760 (A0A1Q2CVW3)
  GMP + diphosphate = guanine + 5-phospho-alpha-D-ribose 1-diphosphate [RHEA:25424]
  IMP + diphosphate = hypoxanthine + 5-phospho-alpha-D-ribose 1-diphosphate [RHEA:17973]

Pathway: IMP biosynthesis via salvage pathway (purine metabolism) in Tessaracoccus flavescens.
